# Taurine and hypotaurine metabolism - Staphylococcus hominis
KEGG pathway shom00430
Organism: Staphylococcus hominis (Prokaryotes > Bacteria > Bacilli > Staphylococcus)
The steps and any description are KEGG's general ones. This genome's genes are matched to them by orthology.
Class: Metabolism > Metabolism of other amino acids

Phosphate acetyltransferase-acetate kinase pathway, acetyl-CoA => acetate (module M00579, complete in this genome):
1. Acetyl-CoA <=> Acetyl phosphate. Acetyl-CoA + Orthophosphate <=> CoA + Acetyl phosphate (R00230, EC 2.3.1.8). Catalysed by phosphate acetyltransferase: pta (EGX58_03255).
2. Acetyl phosphate <=> Acetate. ATP + Acetate <=> ADP + Acetyl phosphate (R00315, EC 2.7.2.1). Catalysed by acetate kinase: EGX58_09530.

Further reactions:
  L-Glutamate => 2-Oxoglutarate. L-Glutamate + NAD+ + H2O <=> 2-Oxoglutarate + Ammonia + NADH + H+ (R00243, EC 1.4.1.2). Catalysed by glutamate dehydrogenase: EGX58_02030.
  Taurine => 5-L-Glutamyl-taurine. (5-L-Glutamyl)-peptide + Taurine <=> Peptide + 5-L-Glutamyl-taurine (R01687, EC 2.3.2.2). Catalysed by gamma-glutamyltranspeptidase / glutathione hydrolase: EGX58_06240.
  L-Alanine <=> Pyruvate. L-Alanine + NAD+ + H2O <=> Pyruvate + Ammonia + NADH + H+ (R00396, EC 1.4.1.1). Catalysed by alanine dehydrogenase: ald (EGX58_09540).

Modules complete in this genome:
  Phosphate acetyltransferase-acetate kinase pathway, acetyl-CoA => acetate (M00579)
